Pathway: Nicotinate and nicotinamide metabolism - Polynucleobacter duraquae
KEGG pathway pdq00760
Organism: Polynucleobacter duraquae (Prokaryotes > Bacteria > Betaproteobacteria > Polynucleobacter)
The steps and any description are KEGG's general ones. This genome's genes are matched to them by orthology.
Class: Metabolism > Metabolism of cofactors and vitamins

NAD biosynthesis, aspartate => quinolinate => NAD (module M00115, complete in this genome)
1) L-Aspartate => Iminoaspartate. L-Aspartate + Oxygen <=> Iminoaspartate + Hydrogen peroxide (R00481, EC 1.4.3.16). Catalysed by L-aspartate oxidase: CL55_00007090.
2) Iminoaspartate => Quinolinate. Quinolinate + 2 H2O + Orthophosphate <=> Iminoaspartate + Glycerone phosphate (R04292, EC 2.5.1.72). Catalysed by quinolinate synthase: CL55_00007110.
3) Quinolinate => Nicotinate D-ribonucleotide. Nicotinate D-ribonucleotide + Diphosphate + CO2 <=> Quinolinate + 5-Phospho-alpha-D-ribose 1-diphosphate (R03348, EC 2.4.2.19). Catalysed by nicotinate-nucleotide pyrophosphorylase (carboxylating): CL55_00007100.
4) Nicotinate D-ribonucleotide <=> Deamino-NAD+. ATP + Nicotinate D-ribonucleotide <=> Diphosphate + Deamino-NAD+ (R03005, EC 2.7.7.18). Catalysed by nicotinate-nucleotide adenylyltransferase: CL55_00005300.
5) Deamino-NAD+ => NAD+. ATP + Deamino-NAD+ + L-Glutamine + H2O <=> AMP + Diphosphate + NAD+ + L-Glutamate (R00257, EC 6.3.5.1). Catalysed by NAD+ synthase (glutamine-hydrolysing): CL55_00005950.

Further reactions
Succinate semialdehyde => Succinate. Succinate semialdehyde + NAD+ + H2O <=> Succinate + NADH + H+ (R00713, EC 1.2.1.16). Catalysed by succinate-semialdehyde dehydrogenase / glutarate-semialdehyde dehydrogenase: CL55_00002730, CL55_00016710.
Succinate semialdehyde => Succinate. Succinate semialdehyde + NADP+ + H2O <=> Succinate + NADPH + H+ (R00714, EC 1.2.1.16, 1.2.1.79). Catalysed by succinate-semialdehyde dehydrogenase / glutarate-semialdehyde dehydrogenase: CL55_00002730, CL55_00016710.
Nicotinate D-ribonucleotide => Nicotinate D-ribonucleoside. Nicotinate D-ribonucleotide + H2O <=> Nicotinate D-ribonucleoside + Orthophosphate (R03346, EC 3.1.3.5). Catalysed by 5'-nucleotidase: CL55_00018860; 5'/3'-nucleotidase: CL55_00011980.
Nicotinamide D-ribonucleotide <=> NAD+. ATP + Nicotinamide D-ribonucleotide <=> Diphosphate + NAD+ (R00137, EC 2.7.7.18). Catalysed by nicotinate-nucleotide adenylyltransferase: CL55_00005300.
NAD+ => NADP+. ATP + NAD+ <=> ADP + NADP+ (R00104, EC 2.7.1.23). Catalysed by NAD+ kinase: CL55_00017580.
NAD+ <=> NADP+. NADPH + NAD+ + H+ <=> NADP+ + NADH + H+ (R13176, EC 7.1.1.1). Catalysed by proton-translocating NAD(P)+ transhydrogenase subunit alpha: CL55_00017820, CL55_00017830; proton-translocating NAD(P)+ transhydrogenase subunit beta: CL55_00017840.
Nicotinamide D-ribonucleotide => Nicotinate D-ribonucleotide. Nicotinamide D-ribonucleotide + H2O <=> Nicotinate D-ribonucleotide + Ammonia (R02322, EC 3.5.1.42). Catalysed by nicotinamide-nucleotide amidase: CL55_00002260.
Nicotinamide D-ribonucleotide => Nicotinamide-beta-riboside. Nicotinamide D-ribonucleotide + H2O <=> Nicotinamide-beta-riboside + Orthophosphate (R02323, EC 3.1.3.5). Catalysed by 5'-nucleotidase: CL55_00018860; 5'/3'-nucleotidase: CL55_00011980.

Modules complete in this genome
NAD biosynthesis, aspartate => quinolinate => NAD (M00115)
